# Clade-specific metabolism > Brassicaceae > glucosinolate degradation

Organism: Beta vulgaris
Source: MapMan bin assignment (PLAZA 5.0)

Clade-specific metabolism > Brassicaceae > glucosinolate degradation > nitrilase (1):
EL10Ac7g16327

Identifier: 30.1.2
Parent bin: Clade-specific metabolism > Brassicaceae
Child terms with annotated genes: Clade-specific metabolism > Brassicaceae > glucosinolate degradation > nitrilase (1)
